Organism: Planococcus citreus. Proteins placed by automatic annotation (unreviewed entries).

Sub-pathway: 2-oxobutanoate from L-threonine
Step 1 of 1: threonine ammonia-lyase (EC 4.3.1.19). Genes: ilvA (DFR62_2412, A0A497YHX0)
  L-threonine = 2-oxobutanoate + NH4(+) [RHEA:22108]

Sub-pathway: L-isoleucine from 2-oxobutanoate
Step 1 of 4: acetolactate synthase (EC 2.2.1.6). Genes: DFR62_3319 (A0A497YEV2), DFR62_3320 (A0A497YF07)
  2 pyruvate + H(+) = (2S)-2-acetolactate + CO2 [RHEA:25249]
Step 2 of 4: ketol-acid reductoisomerase (NADP(+)) (EC 1.1.1.86); ketol-acid reductoisomerase [NAD(P)(+)] (EC 1.1.1.383). Genes: ilvC (DFR62_3321, A0A497YEL0)
  (2R)-2,3-dihydroxy-3-methylbutanoate + NADP(+) = (2S)-2-acetolactate + NADPH + H(+) [RHEA:22068]
  (2R,3R)-2,3-dihydroxy-3-methylpentanoate + NADP(+) = (S)-2-ethyl-2-hydroxy-3-oxobutanoate + NADPH + H(+) [RHEA:13493]
Step 3 of 4: dihydroxy-acid dehydratase (EC 4.2.1.9). Genes: ilvD (DFR62_2483, A0A497YM94)
  (2R)-2,3-dihydroxy-3-methylbutanoate = 3-methyl-2-oxobutanoate + H2O [RHEA:24809]
  (2R,3R)-2,3-dihydroxy-3-methylpentanoate = (S)-3-methyl-2-oxopentanoate + H2O [RHEA:27694]
Step 4 of 4: branched-chain-amino-acid transaminase (EC 2.6.1.42). Genes: ilvE (DFR62_3317, A0A497YBV7)
  L-leucine + 2-oxoglutarate = 4-methyl-2-oxopentanoate + L-glutamate [RHEA:18321]
  L-isoleucine + 2-oxoglutarate = (S)-3-methyl-2-oxopentanoate + L-glutamate [RHEA:24801]
  L-valine + 2-oxoglutarate = 3-methyl-2-oxobutanoate + L-glutamate [RHEA:24813]
Step 4 of 4: branched-chain-amino-acid transaminase (EC 2.6.1.42). Genes: DFR62_1577 (A0A497YSV6)
  L-valine + 2-oxoglutarate = 3-methyl-2-oxobutanoate + L-glutamate [RHEA:24813]
  L-isoleucine + 2-oxoglutarate = (S)-3-methyl-2-oxopentanoate + L-glutamate [RHEA:24801]
  L-leucine + 2-oxoglutarate = 4-methyl-2-oxopentanoate + L-glutamate [RHEA:18321]

Pathway: L-isoleucine biosynthesis (amino-acid biosynthesis) in Planococcus citreus.
